RNA processing > RNA modification > mRNA methylation > N6-methylated AMP degradation
Lupinus albus, MapMan bin assignment (PLAZA 5.0)

Identifier: 16.5.8.4
Parent bin: RNA processing > RNA modification > mRNA methylation
Child terms with annotated genes: RNA processing > RNA modification > mRNA methylation > N6-methylated AMP degradation > N6-methylated-AMP deaminase (MAPDA/ADAL) (1)

RNA processing > RNA modification > mRNA methylation > N6-methylated AMP degradation > N6-methylated-AMP deaminase (MAPDA/ADAL) (1):
Lalb_Chr20g0118561
